L-ascorbate biosynthesis in Kitasatospora xanthocidica

Class: Cofactor biosynthesis. Proteins placed by automatic annotation (unreviewed entries).

Other members. Genes: DR950_31335 (A0A373A0H0)
